Clusters of the STRING functional association network
Organism: Streptomyces xanthophaeus

Mixed, incl. LysE type translocator, and L,D-transpeptidase catalytic domain: GCA_000725805_05282, GCA_000725805_05283, GCA_000725805_05284, GCA_000725805_05286, GCA_000725805_05287
Mixed, incl. Xenobiotic export from cell, and Acetyltransferase (GNAT) domain: GCA_000725805_00492, GCA_000725805_00493, GCA_000725805_00494, GCA_000725805_00495, GCA_000725805_04375
Mixed, incl. Cyanoamino acid metabolism, and Helix-turn-helix domain, rpiR family: GCA_000725805_02065, GCA_000725805_02067, GCA_000725805_02068, GCA_000725805_02073, GCA_000725805_05200, GCA_000725805_05201, GCA_000725805_05202
Mixed, incl. Nucleoside 2-deoxyribosyltransferase like, and X-Pro dipeptidyl-peptidase (S15 family): GCA_000725805_03961, GCA_000725805_03962, GCA_000725805_03963, GCA_000725805_04093, GCA_000725805_04095, GCA_000725805_04096, GCA_000725805_04097
Mixed, incl. Peroxiredoxin activity, and Sigma-70, region 4: GCA_000725805_00875, GCA_000725805_01387, GCA_000725805_02287, GCA_000725805_02288, GCA_000725805_02289, GCA_000725805_02377, GCA_000725805_02378, GCA_000725805_02381, GCA_000725805_02382, GCA_000725805_02398, GCA_000725805_02628, GCA_000725805_02629, GCA_000725805_03065, GCA_000725805_03100, GCA_000725805_03101, GCA_000725805_03102, GCA_000725805_03369, GCA_000725805_04753, GCA_000725805_04754, GCA_000725805_04755, GCA_000725805_05259, GCA_000725805_05824, GCA_000725805_06029, GCA_000725805_06216, GCA_000725805_06302, GCA_000725805_06304, GCA_000725805_06305, GCA_000725805_06306, GCA_000725805_07116, GCA_000725805_07117, GCA_000725805_07118, GCA_000725805_07501, GCA_000725805_07539, GCA_000725805_07540, GCA_000725805_07792, GCA_000725805_07794
Mixed, incl. Bacterial regulatory proteins, tetR family, and Extracellular vesicle: GCA_000725805_00875, GCA_000725805_01387, GCA_000725805_02287, GCA_000725805_02288, GCA_000725805_02289, GCA_000725805_03065, GCA_000725805_03369, GCA_000725805_04753, GCA_000725805_04754, GCA_000725805_04755, GCA_000725805_05259, GCA_000725805_05824, GCA_000725805_06216, GCA_000725805_06302, GCA_000725805_06304, GCA_000725805_06305, GCA_000725805_06306, GCA_000725805_07501
Mixed, incl. Biotin-protein ligase activity, and Glyoxalase/Bleomycin resistance protein/Dioxygenase superfamily: GCA_000725805_00875, GCA_000725805_01387, GCA_000725805_03065, GCA_000725805_03369, GCA_000725805_04753, GCA_000725805_04754, GCA_000725805_04755, GCA_000725805_05259, GCA_000725805_05824, GCA_000725805_06216, GCA_000725805_07501
Mixed, incl. Biotin-protein ligase activity, and Tetracyclin repressor-like, C-terminal domain: GCA_000725805_01387, GCA_000725805_03065, GCA_000725805_03369, GCA_000725805_05259, GCA_000725805_05824, GCA_000725805_06216
Mixed, incl. Putative cyclase, and Acyl-CoA dehydrogenase, C-terminal domain: GCA_000725805_06503, GCA_000725805_06504, GCA_000725805_06505, GCA_000725805_06506, GCA_000725805_06507, GCA_000725805_06509
Excinuclease ABC activity, and Glyoxalase/Bleomycin resistance protein/Dioxygenase superfamily: GCA_000725805_00875, GCA_000725805_04753, GCA_000725805_04754, GCA_000725805_04755, GCA_000725805_07501
Peroxiredoxin activity, and Sigma-70, region 4: GCA_000725805_02398, GCA_000725805_02628, GCA_000725805_02629, GCA_000725805_03100, GCA_000725805_03101, GCA_000725805_03102, GCA_000725805_06029, GCA_000725805_07539, GCA_000725805_07540, GCA_000725805_07792, GCA_000725805_07794
Carboxymuconolactone decarboxylase family, and Sigma-70, region 4: GCA_000725805_02398, GCA_000725805_06029, GCA_000725805_07540, GCA_000725805_07792, GCA_000725805_07794
Mixed, incl. Dihydrofolate reductase activity, and YCII-related domain: GCA_000725805_00681, GCA_000725805_00682, GCA_000725805_00683, GCA_000725805_00771, GCA_000725805_00772, GCA_000725805_02148, GCA_000725805_02194, GCA_000725805_02195, GCA_000725805_02196, GCA_000725805_02197, GCA_000725805_02198, GCA_000725805_02220, GCA_000725805_02222, GCA_000725805_02223, GCA_000725805_02282, GCA_000725805_02348, GCA_000725805_02831, GCA_000725805_02832, GCA_000725805_02833, GCA_000725805_02834, GCA_000725805_02835, GCA_000725805_02837, GCA_000725805_03391, GCA_000725805_04267, GCA_000725805_04323, GCA_000725805_04334, GCA_000725805_04751, GCA_000725805_05109, GCA_000725805_05163, GCA_000725805_05164, GCA_000725805_07022, GCA_000725805_07023, GCA_000725805_07415, GCA_000725805_07505
Mixed, incl. Dihydrofolate reductase activity, and Glyoxalase/Bleomycin resistance protein/Dioxygenase superfamily: GCA_000725805_00771, GCA_000725805_00772, GCA_000725805_02148, GCA_000725805_02194, GCA_000725805_02195, GCA_000725805_02196, GCA_000725805_02197, GCA_000725805_02198, GCA_000725805_02282, GCA_000725805_02348, GCA_000725805_03391, GCA_000725805_04267, GCA_000725805_04334, GCA_000725805_04751, GCA_000725805_05109, GCA_000725805_07022, GCA_000725805_07023, GCA_000725805_07505
Dihydrofolate reductase activity, and Glyoxalase/Bleomycin resistance protein/Dioxygenase superfamily: GCA_000725805_02148, GCA_000725805_02282, GCA_000725805_02348, GCA_000725805_03391, GCA_000725805_04267, GCA_000725805_04334, GCA_000725805_04751, GCA_000725805_05109, GCA_000725805_07022, GCA_000725805_07023, GCA_000725805_07505
Dihydrofolate reductase activity: GCA_000725805_02282, GCA_000725805_02348, GCA_000725805_04334, GCA_000725805_04751, GCA_000725805_07505
Mixed, incl. Polyketide cyclase / dehydrase and lipid transport, and Initiation factor: GCA_000725805_02194, GCA_000725805_02195, GCA_000725805_02196, GCA_000725805_02197, GCA_000725805_02198
Mixed, incl. YCII-related domain, and Sigma-70, region 4: GCA_000725805_02222, GCA_000725805_02223, GCA_000725805_02831, GCA_000725805_02832, GCA_000725805_02833, GCA_000725805_02834, GCA_000725805_02835, GCA_000725805_02837, GCA_000725805_04323, GCA_000725805_05163, GCA_000725805_05164, GCA_000725805_07415
Mixed, incl. YCII-related domain, and FtsX-like permease family: GCA_000725805_02831, GCA_000725805_02832, GCA_000725805_02833, GCA_000725805_02834, GCA_000725805_02835
YCII-related domain, and Sigma-70, region 4: GCA_000725805_02222, GCA_000725805_02223, GCA_000725805_04323, GCA_000725805_05163, GCA_000725805_05164
Mixed, incl. FAD dependent oxidoreductase, and Exodeoxyribonuclease V complex: GCA_000725805_00869, GCA_000725805_00870, GCA_000725805_00871, GCA_000725805_00872, GCA_000725805_00873, GCA_000725805_00874
Mixed, incl. L-methylmalonyl-CoA metabolic process, and DNA polymerase alpha chain like domain: GCA_000725805_01371, GCA_000725805_01372, GCA_000725805_01373, GCA_000725805_04100, GCA_000725805_04717, GCA_000725805_04718, GCA_000725805_05111, GCA_000725805_05112, GCA_000725805_06208, GCA_000725805_06209, GCA_000725805_06210, GCA_000725805_06211, GCA_000725805_06511, GCA_000725805_06696, GCA_000725805_06697
Mixed, incl. L-methylmalonyl-CoA metabolic process, and Menaquinone metabolic process: GCA_000725805_01371, GCA_000725805_01372, GCA_000725805_01373, GCA_000725805_04100, GCA_000725805_06511, GCA_000725805_06696, GCA_000725805_06697
Mixed, incl. DJ-1/PfpI family, and AraC-binding-like domain: GCA_000725805_00761, GCA_000725805_00762, GCA_000725805_00905, GCA_000725805_00906, GCA_000725805_02176, GCA_000725805_02177, GCA_000725805_02178, GCA_000725805_02179, GCA_000725805_02692, GCA_000725805_02850, GCA_000725805_02851, GCA_000725805_02852, GCA_000725805_03097, GCA_000725805_03098, GCA_000725805_03924, GCA_000725805_03925, GCA_000725805_04331, GCA_000725805_04332, GCA_000725805_04333, GCA_000725805_04594, GCA_000725805_04595, GCA_000725805_04824, GCA_000725805_04825, GCA_000725805_04826, GCA_000725805_04827, GCA_000725805_04828, GCA_000725805_05237, GCA_000725805_05238, GCA_000725805_05239, GCA_000725805_05240, GCA_000725805_05953, GCA_000725805_05954, GCA_000725805_05955, GCA_000725805_06839, GCA_000725805_06842
Mixed, incl. DJ-1/PfpI family, and DoxX-like family: GCA_000725805_00761, GCA_000725805_00762, GCA_000725805_00905, GCA_000725805_00906, GCA_000725805_02176, GCA_000725805_02177, GCA_000725805_02178, GCA_000725805_02179, GCA_000725805_02692, GCA_000725805_02850, GCA_000725805_02851, GCA_000725805_02852, GCA_000725805_03097, GCA_000725805_03098, GCA_000725805_03924, GCA_000725805_03925, GCA_000725805_04331, GCA_000725805_04332, GCA_000725805_04333, GCA_000725805_04594, GCA_000725805_04595, GCA_000725805_06839, GCA_000725805_06842
Mixed, incl. DJ-1/PfpI family, and Polysaccharide lyase: GCA_000725805_02176, GCA_000725805_02177, GCA_000725805_02178, GCA_000725805_02179, GCA_000725805_02692, GCA_000725805_03924, GCA_000725805_03925, GCA_000725805_04331, GCA_000725805_04332, GCA_000725805_04333, GCA_000725805_04594, GCA_000725805_04595
Mixed, incl. DJ-1/PfpI family, and Caprolactam degradation: GCA_000725805_02176, GCA_000725805_02177, GCA_000725805_02178, GCA_000725805_02179, GCA_000725805_04331, GCA_000725805_04332, GCA_000725805_04333
Mixed, incl. Polysaccharide lyase, and Helix_turn_helix ASNC type: GCA_000725805_02692, GCA_000725805_03924, GCA_000725805_03925, GCA_000725805_04594, GCA_000725805_04595
Mostly uncharacterized, incl. DoxX-like family, and Clavulanic acid biosynthesis: GCA_000725805_00761, GCA_000725805_00762, GCA_000725805_00905, GCA_000725805_00906, GCA_000725805_02850, GCA_000725805_02851, GCA_000725805_02852, GCA_000725805_03097, GCA_000725805_03098, GCA_000725805_06839, GCA_000725805_06842
Mixed, incl. DoxX-like family, and Tetracyclin repressor-like, C-terminal domain: GCA_000725805_00905, GCA_000725805_00906, GCA_000725805_03097, GCA_000725805_03098, GCA_000725805_06839, GCA_000725805_06842
AraC-binding-like domain, and Lipoprotein: GCA_000725805_04824, GCA_000725805_04825, GCA_000725805_04826, GCA_000725805_04827, GCA_000725805_04828
Tricarboxylic acid cycle, and Aldehyde dehydrogenase family: GCA_000725805_00539, GCA_000725805_00739, GCA_000725805_00759, GCA_000725805_00803, GCA_000725805_00854, GCA_000725805_01015, GCA_000725805_01138, GCA_000725805_01148, GCA_000725805_01288, GCA_000725805_01642, GCA_000725805_01693, GCA_000725805_01757, GCA_000725805_03041, GCA_000725805_03061, GCA_000725805_03559, GCA_000725805_03560, GCA_000725805_04060, GCA_000725805_04061, GCA_000725805_04244, GCA_000725805_05325, GCA_000725805_05326, GCA_000725805_05463, GCA_000725805_05466, GCA_000725805_05642, GCA_000725805_05647, GCA_000725805_05774, GCA_000725805_05775, GCA_000725805_05776, GCA_000725805_05814, GCA_000725805_05815, GCA_000725805_05816, GCA_000725805_05817, GCA_000725805_06233, GCA_000725805_06561, GCA_000725805_06609, GCA_000725805_06662, GCA_000725805_06687, GCA_000725805_06688, GCA_000725805_06731, GCA_000725805_06732, GCA_000725805_06866, GCA_000725805_06867, GCA_000725805_06868, GCA_000725805_07385, GCA_000725805_07473, GCA_000725805_07544
Tricarboxylic acid cycle, and Aldehyde dehydrogenase family: GCA_000725805_00539, GCA_000725805_00739, GCA_000725805_00803, GCA_000725805_00854, GCA_000725805_01015, GCA_000725805_01138, GCA_000725805_01148, GCA_000725805_01642, GCA_000725805_01693, GCA_000725805_01757, GCA_000725805_03041, GCA_000725805_03061, GCA_000725805_03559, GCA_000725805_03560, GCA_000725805_04060, GCA_000725805_04061, GCA_000725805_05463, GCA_000725805_05466, GCA_000725805_05642, GCA_000725805_05647, GCA_000725805_05774, GCA_000725805_05775, GCA_000725805_05776, GCA_000725805_05814, GCA_000725805_05815, GCA_000725805_05816, GCA_000725805_05817, GCA_000725805_06233, GCA_000725805_06561, GCA_000725805_06609, GCA_000725805_06662, GCA_000725805_06687, GCA_000725805_06688, GCA_000725805_06731, GCA_000725805_06732, GCA_000725805_06866, GCA_000725805_06867, GCA_000725805_06868, GCA_000725805_07473, GCA_000725805_07544
Mostly uncharacterized, incl. Pirin, and Lipid translocation: GCA_000725805_02825, GCA_000725805_02826, GCA_000725805_02827, GCA_000725805_02828, GCA_000725805_03150, GCA_000725805_03151, GCA_000725805_03152, GCA_000725805_03153, GCA_000725805_03154, GCA_000725805_03155, GCA_000725805_03156, GCA_000725805_03160, GCA_000725805_03541, GCA_000725805_03542, GCA_000725805_04792, GCA_000725805_05587, GCA_000725805_06355, GCA_000725805_06356
Mostly uncharacterized, incl. Pirin, and Lipid translocation: GCA_000725805_03150, GCA_000725805_03151, GCA_000725805_03152, GCA_000725805_03153, GCA_000725805_03154, GCA_000725805_03155, GCA_000725805_03156, GCA_000725805_03160, GCA_000725805_03541, GCA_000725805_03542, GCA_000725805_04792, GCA_000725805_05587
Mixed, incl. SseB protein N-terminal domain, and Acyl-CoA dehydrogenase, C-terminal domain: GCA_000725805_03152, GCA_000725805_03153, GCA_000725805_03154, GCA_000725805_03155, GCA_000725805_03156, GCA_000725805_04792
Tricarboxylic acid cycle, and Fumarate reductase flavoprotein C-term: GCA_000725805_00854, GCA_000725805_01015, GCA_000725805_01148, GCA_000725805_03061, GCA_000725805_04060, GCA_000725805_04061, GCA_000725805_05642, GCA_000725805_05647, GCA_000725805_05814, GCA_000725805_05815, GCA_000725805_05816, GCA_000725805_05817, GCA_000725805_06233, GCA_000725805_06561, GCA_000725805_06609, GCA_000725805_06687, GCA_000725805_06688, GCA_000725805_06731, GCA_000725805_06732, GCA_000725805_06866, GCA_000725805_06867, GCA_000725805_06868, GCA_000725805_07473, GCA_000725805_07544
Tricarboxylic acid cycle: GCA_000725805_00854, GCA_000725805_01015, GCA_000725805_01148, GCA_000725805_03061, GCA_000725805_04060, GCA_000725805_04061, GCA_000725805_05642, GCA_000725805_05647, GCA_000725805_05814, GCA_000725805_06233, GCA_000725805_06561, GCA_000725805_06609, GCA_000725805_06687, GCA_000725805_06688, GCA_000725805_06731, GCA_000725805_06732, GCA_000725805_07473, GCA_000725805_07544
Mixed, incl. Phosphonate and phosphinate metabolism, and NUDIX domain: GCA_000725805_02825, GCA_000725805_02826, GCA_000725805_02827, GCA_000725805_02828, GCA_000725805_06355, GCA_000725805_06356
Mixed, incl. Transposition, and DNA integration: GCA_000725805_00713, GCA_000725805_00733, GCA_000725805_00734, GCA_000725805_00735, GCA_000725805_00736, GCA_000725805_01207, GCA_000725805_01208, GCA_000725805_01209, GCA_000725805_01210, GCA_000725805_01211, GCA_000725805_01212, GCA_000725805_01366, GCA_000725805_01967, GCA_000725805_02034, GCA_000725805_02055, GCA_000725805_02083, GCA_000725805_02084, GCA_000725805_02117, GCA_000725805_02154, GCA_000725805_02245, GCA_000725805_02668, GCA_000725805_02669, GCA_000725805_02682, GCA_000725805_02688, GCA_000725805_02916, GCA_000725805_02917, GCA_000725805_03016, GCA_000725805_03969, GCA_000725805_03970, GCA_000725805_03971, GCA_000725805_03972, GCA_000725805_04250, GCA_000725805_04274, GCA_000725805_04406, GCA_000725805_04408, GCA_000725805_04646, GCA_000725805_04647, GCA_000725805_04655, GCA_000725805_04656, GCA_000725805_04657, GCA_000725805_05296, GCA_000725805_05297, GCA_000725805_05298, GCA_000725805_06052, GCA_000725805_07516, GCA_000725805_07517, GCA_000725805_07518, GCA_000725805_07519, GCA_000725805_07520, GCA_000725805_07822, GCA_000725805_07823
